# RNA biosynthesis > transcriptional regulation > transcription factor (ELF3)

Organism: Triticum turgidum
Source: MapMan bin assignment (PLAZA 5.0)

Genes assigned to this bin (2):
- TRITD1Bv1G227990
- TRITD1Av1G230270

Identifier: 15.5.27
Parent bin: RNA biosynthesis > transcriptional regulation
